Organism: Solanum lycopersicum
Source: LycoCyc Gramene table (computationally predicted pathway/genome database)

Reactions in order:
1. (+)-dihydrokaempferol + NADPH + dioxygen => (+)-taxifolin + NADP+ + H2O (EC 1.14.13.21)
   enzyme: flavonoid 3'-monooxygenase, encoded by SGN-U570075, SGN-U573256, SGN-U602093, SGN-U595743, SGN-U570072, SGN-U576659, SGN-U570073, SGN-U573255
   enzyme: Flavonoid 3'-monooxygenase, encoded by SGN-U595078, SGN-U584860
2. (2S)-eriodictyol + dioxygen + 2-oxoglutarate => (+)-taxifolin + CO2 + succinate (EC 1.14.11.9)
   enzyme: Naringenin,2-oxoglutarate 3-dioxygenase, encoded by SGN-U576121, SGN-U579904
   enzyme: Flavonol synthase/flavanone 3-hydroxylase, encoded by SGN-U562641, SGN-U564458, SGN-U580969, SGN-U582076, SGN-U564459, SGN-U575358, SGN-U563057, SGN-U579869, SGN-U574083, SGN-U580002, SGN-U563058, SGN-U586249, SGN-U564686
   enzyme: naringenin 3-dioxygenase, encoded by SGN-U563669, SGN-U587470
   enzyme: Naringenin,2-oxoglutarate 3-dioxygenase (Fragment), encoded by SGN-U585450
3. (+)-taxifolin + NADPH + 2 H+ => (2R,3S,4S)-leucocyanidin + NADP+ (EC 1.1.1.219)
   enzyme: Dihydroflavonol-4-reductase, encoded by SGN-U565549, SGN-U586114, SGN-U575588, SGN-U584875, SGN-U567550, SGN-U562939, SGN-U563174, SGN-U578626
   enzyme: Putative dihydroflavonol-4-reductase, encoded by SGN-U569466
   enzyme: dihydroflavonol 4-reductase, encoded by SGN-U569072
   follows step 1
4. (+)-dihydrokaempferol + NADPH + H+ => (2R,3S,4S)-leucopelargonidin + NADP+ (EC 1.1.1.219)
   enzyme: Dihydroflavonol-4-reductase, encoded by SGN-U565549, SGN-U586114, SGN-U575588, SGN-U584875, SGN-U567550, SGN-U562939, SGN-U563174, SGN-U578626
   enzyme: Putative dihydroflavonol-4-reductase, encoded by SGN-U569466
   enzyme: dihydroflavonol 4-reductase, encoded by SGN-U569072

Genes (38): SGN-U570075, SGN-U573256, SGN-U602093, SGN-U595743, SGN-U570072, SGN-U576659, SGN-U570073, SGN-U595078, SGN-U573255, SGN-U584860, SGN-U576121, SGN-U562641, SGN-U564458, SGN-U580969, SGN-U579904, SGN-U582076, SGN-U563669, SGN-U564459, SGN-U575358, SGN-U563057, SGN-U585450, SGN-U579869, SGN-U587470, SGN-U574083, SGN-U580002, SGN-U563058, SGN-U586249, SGN-U564686, SGN-U565549, SGN-U586114, SGN-U575588, SGN-U569466, SGN-U584875, SGN-U567550, SGN-U569072, SGN-U562939, SGN-U563174, SGN-U578626

Pathway name: leucopelargonidin and leucocyanidin biosynthesis

Identifier: PWY1F-823
Pathway class: Leucoanthocyanidin (flavan-3,4-diols) Biosynthesis
Linked pathways: proanthocyanidin biosynthesis from flavanols -> anthocyanin biosynthesis (pelargonidin 3-O-glucoside, cyanidin 3-O-glucoside); (2R,3S,4S)-leucocyanidin -> proanthocyanidin biosynthesis from flavanols -> anthocyanin biosynthesis (pelargonidin 3-O-glucoside, cyanidin 3-O-glucoside); (2R,3S,4S)-leucopelargonidin -> proanthocyanidin biosynthesis from flavanols -> anthocyanin biosynthesis (pelargonidin 3-O-glucoside, cyanidin 3-O-glucoside); (+)-dihydrokaempferol -> flavonoid biosynthesis; (2S)-naringenin -> flavonoid biosynthesis
Evidence in the reference record: experimental
References: PMID 12828368, 12435592, 15720617, 11402179, 11287230, 10504566, 10536025, 8223617, 8685272, 11030432

Summary (from the reference record of this pathway):
General background: Leucoanthocyanidins such as leucopelargonidin and leucocyanidin are colorless intermediates in the biosynthetic course to build up the corresponding colored anthocyanins (anthocyanin biosynthesis (pelargonidin 3-O-glucoside, cyanidin 3-O-glucoside)) [PMID 12828368]. Leucoanthocyanidins are compounds at a branch-point embedded in that metabolic sequence. They either can be oxidized to form anthocyanins or can be reduced to serve as precursors for catechins and proanthocyanins (proanthocyanidin biosynthesis from flavanols) [PMID 12435592] [PMID 15720617]. As such leucoanthocyanidins represent an important regulatory point to feed a range of flavonoid subclasses of diverse biological properties [PMID 11402179]. Flavonoids are extensively modified by a number of reactions such as hydroxylation, methylation, glycosylation and acylation. The hydroxylation of the flavonoid B-ring at the 3',4' or 5' position leads to a variety of flavonoids contributing to different colors of flowers and seeds [PMID 11287230]. The monohydroxylated leucopelargonidin and the dihydroxylated leucocyanidin give rise to anthocyanins adding red/pink colors to a broad variety of plants, including Arabidopsis thaliana [PMID 10504566] [PMID 10536025]. About the pathway: Leucopelargonidin and leucocyanidin derive from dihydrokaempferol and dihydroquercetin, respectively which, in turn are either formed by a Fe2+/oxoglutarate-dependent hydroxylation of naringenin to generate dihydrokaempferol and eriodictyol to make dihydroquercetin [PMID 8223617] [PMID 8685272] or a cytochrome P450-dependent monooxygenase (flavonoid 3'hydroxylase) which hydroxylates dihydrokaempferol to form dihydroquercetin [PMID 11030432]. The discernible step in the biosynthetic route towards leucoanthocyanidins is the stereospecific reduction of (2R,3R)-dihydroflavonols carried out by dihydroflavonol 4-reductase. The enzyme exhibits a pronounced substrate specificity which determines a visible pattern of anthocyanins, catechins and proanthocyanidins indicative for certain species [PMID 12435592]. The lack of the B-ring modifying enzyme flavonoid 3',5'-hydroxylase catalyzing the formation of 3',4',5'-pentahydroxylated compounds and derivatives thereof (e.g. dihydromyricetin) in Arabidopsis [PMID 10536025] prevents the biosynthesis of the glucosylated anthocyanidins delphinidin, petunidin and malvidin, contributing to the blue/violet colors in plants (compare leucodelphinidin biosynthesis).
